A KEGG organism pathway
Organism: Leishmania sp. Namibia (Eukaryotes > Protists > Euglenozoa > Kinetoplasts)
Derived from the reference map by orthology, which does not show that the pathway is active here.

## Interactions and regulation (reference wiring, genes placed by orthology)
  JIQ42_04854 inhibits JIQ42_07662.

## Genes
  JIQ42_06871 (94190472): oligopeptidase B [K01354; EC 3.4.21.83]
  JIQ42_05078 (94188723): thimet oligopeptidase [K01392; EC 3.4.24.15]
  JIQ42_02813 (94186513): leishmanolysin [K01404; EC 3.4.24.36]
  JIQ42_03013 (94186702): leishmanolysin [K01404; EC 3.4.24.36]
  JIQ42_07662 (94191241): cysteine peptidase B [K13537; EC 3.4.22.-]
  JIQ42_04854 (94188502): inhibitor of cysteine peptidase [K14475]

Name of this pathway: African trypanosomiasis - Leishmania sp. Namibia
KEGG pathway lein05143
Class: Human Diseases > Infectious disease: parasitic

Trypanosoma brucei, the parasite responsible for African trypanosomiasis (sleeping sickness), are spread by the tsetse fly in sub-Saharan Africa. The parasites are able to pass through the blood-brain barrier and cause neurological damage by inducing cytokines like TNF alpha, IFN gamma, and IL1. These cytokines and other metabolites such as nitric oxide and somnogenic prostaglandin D2 disturb circadian rhythms in patients with African trypanosomiasis.
